MapMan bin: Redox homeostasis > thiol-based redox regulation > peroxiredoxin activities > type-2 peroxiredoxin (PrxII)
Species: Aegilops tauschii
Database: MapMan bin assignment (PLAZA 5.0)
Identifier: 10.4.2.4
Parent bin: Redox homeostasis > thiol-based redox regulation > peroxiredoxin activities

Genes assigned to this bin (5):
AET4Gv20879200, AET7Gv20963000, AET6Gv20427600, AET3Gv20648100, AET3Gv20415600
